GMP biosynthesis via salvage pathway in Paracoccus contaminans

Class: Purine metabolism. Proteins placed by automatic annotation (unreviewed entries).

Sub-pathway: GMP from guanine
Step 1 of 1: hypoxanthine phosphoribosyltransferase (EC 2.4.2.8); xanthine phosphoribosyltransferase (EC 2.4.2.22). Genes: gpt (B0A89_01100, A0A1W6CU94)
  IMP + diphosphate = hypoxanthine + 5-phospho-alpha-D-ribose 1-diphosphate [RHEA:17973]
  GMP + diphosphate = guanine + 5-phospho-alpha-D-ribose 1-diphosphate [RHEA:25424]
  XMP + diphosphate = xanthine + 5-phospho-alpha-D-ribose 1-diphosphate [RHEA:10800]
